Pathway: Naphthalene degradation - Pseudomonas avellanae
KEGG pathway pavl00626
Organism: Pseudomonas avellanae (Prokaryotes > Bacteria > other Gammaproteobacteria > Pseudomonas)
The steps and any description are KEGG's general ones. This genome's genes are matched to them by orthology.
Class: Metabolism > Xenobiotics biodegradation and metabolism

Reactions:
- 1-Hydroxymethylnaphthalene => 1-Naphthaldehyde. 1-Hydroxymethylnaphthalene + NAD+ <=> 1-Naphthaldehyde + NADH + H+ (R06917, EC 1.1.1.1). Catalysed by S-(hydroxymethyl)glutathione dehydrogenase / alcohol dehydrogenase: BKM03_08715; alcohol dehydrogenase, propanol-preferring: BKM03_00840; alcohol dehydrogenase: BKM03_23210.
- (2-Naphthyl)methanol => 2-Naphthaldehyde. (2-Naphthyl)methanol + NAD+ <=> 2-Naphthaldehyde + NADH + H+ (R06927, EC 1.1.1.1). Catalysed by S-(hydroxymethyl)glutathione dehydrogenase / alcohol dehydrogenase: BKM03_08715; alcohol dehydrogenase, propanol-preferring: BKM03_00840; alcohol dehydrogenase: BKM03_23210.
